1,2-propanediol degradation in Dorea formicigenerans

Class: Polyol metabolism. Proteins placed by automatic annotation (unreviewed entries).

Member: phosphate propanoyltransferase (EC 2.3.1.222). Genes: DXB12_11800 (A0A3E5GQP1)
  propanoyl-CoA + phosphate = propanoyl phosphate + CoA [RHEA:28046]
